L-valine degradation in Luteibacter anthropi

Class: Amino-acid degradation. Proteins placed by automatic annotation (unreviewed entries).

Member: 3-hydroxyisobutyrate dehydrogenase (EC 1.1.1.31). Genes: mmsB (HBF25_02985, A0A7X5U7J8)
  3-hydroxy-2-methylpropanoate + NAD(+) = 2-methyl-3-oxopropanoate + NADH + H(+) [RHEA:17681]
